GDP-L-fucose biosynthesis via de novo pathway in Pseudothauera rhizosphaerae

Class: Nucleotide-sugar biosynthesis. Proteins placed by automatic annotation (unreviewed entries).

Sub-pathway: GDP-L-fucose from GDP-alpha-D-mannose
Step 2 of 2: GDP-L-fucose synthase (EC 1.1.1.271). Genes: fcl (E6O51_17495, A0A4S4AH29)
  GDP-beta-L-fucose + NADP(+) = GDP-4-dehydro-alpha-D-rhamnose + NADPH + H(+) [RHEA:18885]
